Organism: Neobacillus cucumis. Proteins placed by automatic annotation (unreviewed entries).

Sub-pathway: L-glutamate 5-semialdehyde from L-glutamate
Step 1 of 2: glutamate 5-kinase (EC 2.7.2.11). Genes: proB (CVD27_03985, A0A2N5HSR1)
  L-glutamate + ATP = L-glutamyl 5-phosphate + ADP [RHEA:14877]
Step 2 of 2: glutamate-5-semialdehyde dehydrogenase (EC 1.2.1.41). Genes: proA (CVD27_03990, A0A2N5HSV1)
  L-glutamate 5-semialdehyde + phosphate + NADP(+) = L-glutamyl 5-phosphate + NADPH + H(+) [RHEA:19541]

Sub-pathway: L-glutamate 5-semialdehyde from L-ornithine
Step 1 of 1: ornithine aminotransferase (EC 2.6.1.13). Genes: rocD (CVD27_12915, A0A2N5HEP8), rocD (CVD27_06365, A0A2N5HP60)
  a 2-oxocarboxylate + L-ornithine = L-glutamate 5-semialdehyde + an L-alpha-amino acid [RHEA:13877]

Sub-pathway: L-proline from L-glutamate 5-semialdehyde
Step 1 of 1: pyrroline-5-carboxylate reductase (EC 1.5.1.2). Genes: proC (CVD27_25990, A0A2N5H6S8), proC (CVD27_23695, A0A2N5H829), proC (CVD27_17950, A0A2N5HC14)
  L-proline + NADP(+) = (S)-1-pyrroline-5-carboxylate + NADPH + 2 H(+) [RHEA:14109]
  L-proline + NAD(+) = (S)-1-pyrroline-5-carboxylate + NADH + 2 H(+) [RHEA:14105]

Pathway: L-proline biosynthesis (amino-acid biosynthesis) in Neobacillus cucumis.
